Bacterial cellulose biosynthesis in Dickeya chrysanthemi Ech1591

Class: Glycan metabolism. Proteins placed by automatic annotation (unreviewed entries).

Member: cellulose synthase (UDP-forming) (EC 2.4.1.12). Genes: Dd1591_4083 (C6CQ04)
  [(1->4)-beta-D-glucosyl](n) + UDP-alpha-D-glucose = [(1->4)-beta-D-glucosyl](n+1) + UDP + H(+) [RHEA:19929]
Other members. Genes: Dd1591_4081 (C6CQ02), Dd1591_4082 (C6CQ03)
